Ergosterol biosynthesis in Panaeolus cyanescens

Class: Steroid metabolism. Proteins placed by automatic annotation (unreviewed entries).

Other members. Genes: CVT24_008250 (A0A409VF80), CVT24_001652 (A0A409VT23)
